Organism: Salinicola tamaricis F01, genome GCF_003006155.1 (Gammaproteobacteria); 5 of 12 orthologous groups of one pathway present.

- MenH, 2-succinyl-6-hydroxy-2,4-cyclohexadiene-1-carboxylate synthase (COG0596; EC 4.2.99.20): CN538_RS03980 (WP_106418631.1, 249 aa), CN538_RS04085 (WP_242495751.1, 313 aa), CN538_RS04365 (WP_164999507.1, 170 aa), CN538_RS10135 (WP_106419347.1, 260 aa), CN538_RS12350 (WP_106419620.1, 318 aa), CN538_RS14895 (WP_106419946.1, 305 aa), CN538_RS15415 (WP_164999625.1, 250 aa)
  5-enolpyruvoyl-6-hydroxy-2-succinyl-cyclohex-3-ene-1-carboxylate = (1R,6R)-6-hydroxy-2-succinyl-cyclohexa-2,4-diene-1-carboxylate + pyruvate
- MenE/FadK, O-succinylbenzoic acid-CoA ligase (COG0318; EC 6.2.1.26): CN538_RS04525 (WP_242495754.1, 488 aa), CN538_RS07425 (WP_277985111.1, 579 aa), CN538_RS19030 (WP_106420441.1, 560 aa)
  2-succinylbenzoate + ATP + CoA = 2-succinylbenzoyl-CoA + AMP + diphosphate
- FadM, 1,4-dihydroxy-2-naphthoyl-CoA hydrolase (COG0824; EC 3.1.2.28): CN538_RS10810 (WP_106419426.1, 147 aa), CN538_RS17145 (WP_164999648.1, 136 aa), CN538_RS19250 (WP_106420722.1, 143 aa)
  1,4-dihydroxy-2-naphthoyl-CoA + H2O = 1,4-dihydroxy-2-naphthoate + CoA + H(+)
- Add, 6-amino-6-deoxyfutalosine deaminase (COG1816; EC 3.5.4.40): CN538_RS02355 (WP_106418439.1, 330 aa)
  6-amino-6-deoxyfutalosine + H2O + H(+) = futalosine + NH4(+)
- MtnN, Futalosine hydrolase (COG0775; EC 3.2.2.26): CN538_RS16100 (WP_106420091.1, 234 aa)
  futalosine + H2O = dehypoxanthine futalosine + hypoxanthine
Not found in this genome: MenF (COG1169), MenD (COG1165), MenC (COG1441), MenB (COG0447), MenA (COG1575), MqnA (COG1427), MqnD (COG2107)

Pathway or system: Menaquinone biosynthesis.
